Thiamine metabolism - Crocodylus porosus (Australian saltwater crocodile)
KEGG pathway cpoo00730
Organism: Crocodylus porosus (Australian saltwater crocodile) (Eukaryotes > Animals > Reptiles > Crocodylia)
Derived from the reference map by orthology, which does not show that the pathway is active here.
Class: Metabolism > Metabolism of cofactors and vitamins

## Reactions
- Thiamin monophosphate => Thiamine. Thiamin monophosphate + H2O <=> Thiamine + Orthophosphate (R02135, EC 3.1.3.1, 3.1.3.2). Catalysed by alkaline phosphatase: ALPL (109314305), 109308286, 109308516; low molecular weight phosphotyrosine protein phosphatase: ACP1 (109311691).
- Thiamine => Thiamin diphosphate. ATP + Thiamine <=> AMP + Thiamin diphosphate (R00619, EC 2.7.6.2). Catalysed by thiamine pyrophosphokinase: TPK1 (109312945).
- Thiamin diphosphate => Thiamin monophosphate. Thiamin diphosphate + H2O <=> Thiamin monophosphate + Orthophosphate (R00615, EC 3.6.1.15). Catalysed by nucleoside-triphosphatase: NTPCR (109319982).
- Thiamin diphosphate => Thiamin triphosphate. Thiamin diphosphate + ADP <=> Thiamin triphosphate + AMP (R11319, EC 2.7.4.3). Catalysed by adenylate kinase: AK4 (109307564), AK7 (109321734), AK2 (109318356), AK5 (109306984), AK1 (109313882), AK8 (109313968).
